Menaquinone biosynthesis in Melissococcus plutonius S1

Genome GCF_000747585.1 (Bacilli); 2 of 12 orthologous groups present.

- MenH, 2-succinyl-6-hydroxy-2,4-cyclohexadiene-1-carboxylate synthase (COG0596; EC 4.2.99.20): MEPL_RS05495 (WP_013774039.1, 243 aa)
- MtnN, Futalosine hydrolase (COG0775; EC 3.2.2.26): MEPL_RS03775 (WP_013773755.1, 231 aa)
Not found in this genome: MenF (COG1169), MenD (COG1165), MenC (COG1441), MenE/FadK (COG0318), MenB (COG0447), FadM (COG0824), MenA (COG1575), MqnA (COG1427), Add (COG1816), MqnD (COG2107)
